Pentose and glucuronate interconversions - Staphylococcus simiae
KEGG pathway ssim00040
Organism: Staphylococcus simiae (Prokaryotes > Bacteria > Bacilli > Staphylococcus)
The steps and any description are KEGG's general ones. This genome's genes are matched to them by orthology.
Class: Metabolism > Carbohydrate metabolism

## Reactions
  Xylitol <=> D-Xylulose. Xylitol + NAD+ <=> D-Xylulose + NADH + H+ (R01896, EC 1.1.1.14). Catalysed by L-iditol 2-dehydrogenase: gutB_3 (SAMEA4384339_0205), gutB_4 (SAMEA4384339_0207).
  D-Glucose 1-phosphate => UDP-glucose. UTP + D-Glucose 1-phosphate <=> Diphosphate + UDP-glucose (R00289, EC 2.7.7.9). Catalysed by UTP--glucose-1-phosphate uridylyltransferase: gtaB_2 (SAMEA4384339_2296), gtaB_1 (SAMEA4384339_0178), galU (SAMEA4384339_0208).
  D-Ribulose 5-phosphate <=> D-Xylulose 5-phosphate (R01529, EC 5.1.3.1). Catalysed by ribulose-phosphate 3-epimerase: cfxE (SAMEA4384339_1108), alsE (SAMEA4384339_0106).
  D-Ribitol 5-phosphate <=> D-Ribulose 5-phosphate. D-Ribitol 5-phosphate + NADP+ <=> D-Ribulose 5-phosphate + NADPH + H+ (R01525, EC 1.1.1.405). Catalysed by ribitol-5-phosphate 2-dehydrogenase (NADP+): gutB_2 (SAMEA4384339_0089), SAMEA4384339_0503.
  D-Ribulose <=> D-Ribulose 5-phosphate. ATP + D-Ribulose <=> ADP + D-Ribulose 5-phosphate (R01526, EC 2.7.1.16). Catalysed by L-ribulokinase: araB (SAMEA4384339_0504).
  L-Ribulose <=> L-Ribulose 5-phosphate. ATP + L-Ribulose <=> ADP + L-Ribulose 5-phosphate (R02439, EC 2.7.1.16). Catalysed by L-ribulokinase: araB.
  D-Ribitol 5-phosphate <=> CDP-ribitol. CTP + D-Ribitol 5-phosphate <=> Diphosphate + CDP-ribitol (R02921, EC 2.7.7.40). Catalysed by D-ribitol-5-phosphate cytidylyltransferase: ispD (SAMEA4384339_0088).
